7-cyano-7-deazaguanine biosynthesis in Acinetobacter wuhouensis

Class: Purine metabolism. Proteins placed by automatic annotation (unreviewed entries).

Member: 6-carboxytetrahydropterin synthase (EC 4.1.2.50). Genes: EXU28_15445 (A0A385C6Y0)
  7,8-dihydroneopterin 3'-triphosphate + H2O = 6-carboxy-5,6,7,8-tetrahydropterin + triphosphate + acetaldehyde + 2 H(+) [RHEA:27966]
Member: 7-carboxy-7-deazaguanine synthase (EC 4.3.99.3). Genes: queE (EXU28_10440, A0A385C730)
  6-carboxy-5,6,7,8-tetrahydropterin + H(+) = 7-carboxy-7-carbaguanine + NH4(+) [RHEA:27974]
Member: 7-cyano-7-deazaguanine synthase (EC 6.3.4.20). Genes: queC (EXU28_10445, A0A385C5K4)
  7-carboxy-7-carbaguanine + NH4(+) + 2 ATP = 7-cyano-7-carbaguanine + 2 AMP + 2 diphosphate + 2 H(+) [RHEA:27982]
